# Fatty acid biosynthesis - Callithrix jacchus (white-tufted-ear marmoset)
KEGG pathway cjc00061
Organism: Callithrix jacchus (white-tufted-ear marmoset) (Eukaryotes > Animals > Mammals > Primates)
Genes are placed on KEGG's reference pathway by orthology. The organism may not use every step.
Class: Metabolism > Lipid metabolism

Fatty acid biosynthesis, elongation (module M00083, complete in this genome):
(1) Acetyl-[acyl-carrier protein] + Malonyl-[acyl-carrier protein] => Acetoacetyl-[acp]. Acetyl-[acyl-carrier protein] + Malonyl-[acyl-carrier protein] <=> Acetoacetyl-[acp] + CO2 + Acyl-carrier protein (R04355, EC 2.3.1.179, 2.3.1.85). Catalysed by fatty acid synthase, animal type: FASN (100402953); 3-oxoacyl-[acyl-carrier-protein] synthase II: OXSM (100398542).
(2) Acetoacetyl-[acp] <=> (3R)-3-Hydroxybutanoyl-[acyl-carrier protein]. (3R)-3-Hydroxybutanoyl-[acyl-carrier protein] + NADP+ <=> Acetoacetyl-[acp] + NADPH + H+ (R04533, EC 2.3.1.85, 1.1.1.-). Catalysed by fatty acid synthase, animal type: FASN; carbonyl reductase 4 / 3-oxoacyl-[acyl-carrier protein] reductase beta subunit: CBR4 (100406542).
(3) (3R)-3-Hydroxybutanoyl-[acyl-carrier protein] <=> But-2-enoyl-[acyl-carrier protein]. (3R)-3-Hydroxybutanoyl-[acyl-carrier protein] <=> But-2-enoyl-[acyl-carrier protein] + H2O (R04428, EC 2.3.1.85, 4.2.1.-). Catalysed by fatty acid synthase, animal type: FASN; 3-hydroxyacyl-thioester dehydratase, animal type: HTD2 (118142769).
(4) But-2-enoyl-[acyl-carrier protein] <=> Butyryl-[acp]. Butyryl-[acp] + NADP+ <=> But-2-enoyl-[acyl-carrier protein] + NADPH + H+ (R04430, EC 2.3.1.85, 1.3.1.-). Catalysed by fatty acid synthase, animal type: FASN; mitochondrial enoyl-[acyl-carrier protein] reductase / trans-2-enoyl-CoA reductase: 100393592, MECR (100403337).
(5) Butyryl-[acp] + Malonyl-[acyl-carrier protein] => 3-Oxohexanoyl-[acp]. Butyryl-[acp] + Malonyl-[acyl-carrier protein] <=> 3-Oxohexanoyl-[acp] + CO2 + Acyl-carrier protein (R04952, EC 2.3.1.179, 2.3.1.85). Catalysed by fatty acid synthase, animal type: FASN; 3-oxoacyl-[acyl-carrier-protein] synthase II: OXSM.
(6) 3-Oxohexanoyl-[acp] <=> (3R)-3-Hydroxyhexanoyl-[acyl-carrier protein]. (3R)-3-Hydroxyhexanoyl-[acyl-carrier protein] + NADP+ <=> 3-Oxohexanoyl-[acp] + NADPH + H+ (R04953, EC 2.3.1.85, 1.1.1.-). Catalysed by fatty acid synthase, animal type: FASN; carbonyl reductase 4 / 3-oxoacyl-[acyl-carrier protein] reductase beta subunit: CBR4.
(7) (3R)-3-Hydroxyhexanoyl-[acyl-carrier protein] <=> trans-Hex-2-enoyl-[acp]. (3R)-3-Hydroxyhexanoyl-[acyl-carrier protein] <=> trans-Hex-2-enoyl-[acp] + H2O (R04954, EC 2.3.1.85, 4.2.1.-). Catalysed by fatty acid synthase, animal type: FASN; 3-hydroxyacyl-thioester dehydratase, animal type: HTD2.
(8) trans-Hex-2-enoyl-[acp] <=> Hexanoyl-[acp]. Hexanoyl-[acp] + NADP+ <=> trans-Hex-2-enoyl-[acp] + NADPH + H+ (R04956, EC 2.3.1.85, 1.3.1.-). Catalysed by fatty acid synthase, animal type: FASN; mitochondrial enoyl-[acyl-carrier protein] reductase / trans-2-enoyl-CoA reductase: 100393592, MECR.
(9) Hexanoyl-[acp] + Malonyl-[acyl-carrier protein] => 3-Oxooctanoyl-[acp]. Hexanoyl-[acp] + Malonyl-[acyl-carrier protein] <=> 3-Oxooctanoyl-[acp] + CO2 + Acyl-carrier protein (R04957, EC 2.3.1.179, 2.3.1.85). Catalysed by fatty acid synthase, animal type: FASN; 3-oxoacyl-[acyl-carrier-protein] synthase II: OXSM.
(10) 3-Oxooctanoyl-[acp] <=> (3R)-3-Hydroxyoctanoyl-[acyl-carrier protein]. (3R)-3-Hydroxyoctanoyl-[acyl-carrier protein] + NADP+ <=> 3-Oxooctanoyl-[acp] + NADPH + H+ (R04536, EC 2.3.1.85, 1.1.1.-). Catalysed by fatty acid synthase, animal type: FASN; carbonyl reductase 4 / 3-oxoacyl-[acyl-carrier protein] reductase beta subunit: CBR4.
(11) (3R)-3-Hydroxyoctanoyl-[acyl-carrier protein] <=> trans-Oct-2-enoyl-[acp]. (3R)-3-Hydroxyoctanoyl-[acyl-carrier protein] <=> trans-Oct-2-enoyl-[acp] + H2O (R04537, EC 2.3.1.85, 4.2.1.-). Catalysed by fatty acid synthase, animal type: FASN; 3-hydroxyacyl-thioester dehydratase, animal type: HTD2.
(12) trans-Oct-2-enoyl-[acp] <=> Octanoyl-[acp]. Octanoyl-[acp] + NADP+ <=> trans-Oct-2-enoyl-[acp] + NADPH + H+ (R04959, EC 2.3.1.85, 1.3.1.-). Catalysed by fatty acid synthase, animal type: FASN; mitochondrial enoyl-[acyl-carrier protein] reductase / trans-2-enoyl-CoA reductase: 100393592, MECR.
(13) Octanoyl-[acp] + Malonyl-[acyl-carrier protein] => 3-Oxodecanoyl-[acp]. Octanoyl-[acp] + Malonyl-[acyl-carrier protein] <=> 3-Oxodecanoyl-[acp] + CO2 + Acyl-carrier protein (R04960, EC 2.3.1.179, 2.3.1.85). Catalysed by fatty acid synthase, animal type: FASN; 3-oxoacyl-[acyl-carrier-protein] synthase II: OXSM.
(14) 3-Oxodecanoyl-[acp] <=> (3R)-3-Hydroxydecanoyl-[acyl-carrier protein]. (3R)-3-Hydroxydecanoyl-[acyl-carrier protein] + NADP+ <=> 3-Oxodecanoyl-[acp] + NADPH (R04534, EC 2.3.1.85, 1.1.1.-). Catalysed by fatty acid synthase, animal type: FASN; carbonyl reductase 4 / 3-oxoacyl-[acyl-carrier protein] reductase beta subunit: CBR4.
(15) (3R)-3-Hydroxydecanoyl-[acyl-carrier protein] <=> trans-Dec-2-enoyl-[acp]. (3R)-3-Hydroxydecanoyl-[acyl-carrier protein] <=> trans-Dec-2-enoyl-[acp] + H2O (R04535, EC 2.3.1.85, 4.2.1.-). Catalysed by fatty acid synthase, animal type: FASN; 3-hydroxyacyl-thioester dehydratase, animal type: HTD2.
(16) trans-Dec-2-enoyl-[acp] <=> Decanoyl-[acp]. Decanoyl-[acp] + NADP+ <=> trans-Dec-2-enoyl-[acp] + NADPH + H+ (R04962, EC 2.3.1.85, 1.3.1.-). Catalysed by fatty acid synthase, animal type: FASN; mitochondrial enoyl-[acyl-carrier protein] reductase / trans-2-enoyl-CoA reductase: 100393592, MECR.
(17) Decanoyl-[acp] + Malonyl-[acyl-carrier protein] => 3-Oxododecanoyl-[acp]. Decanoyl-[acp] + Malonyl-[acyl-carrier protein] <=> 3-Oxododecanoyl-[acp] + CO2 + Acyl-carrier protein (R04963, EC 2.3.1.179, 2.3.1.85). Catalysed by fatty acid synthase, animal type: FASN; 3-oxoacyl-[acyl-carrier-protein] synthase II: OXSM.
(18) 3-Oxododecanoyl-[acp] <=> (3R)-3-Hydroxydodecanoyl-[acyl-carrier protein]. (3R)-3-Hydroxydodecanoyl-[acyl-carrier protein] + NADP+ <=> 3-Oxododecanoyl-[acp] + NADPH + H+ (R04964, EC 2.3.1.85, 1.1.1.-). Catalysed by fatty acid synthase, animal type: FASN; carbonyl reductase 4 / 3-oxoacyl-[acyl-carrier protein] reductase beta subunit: CBR4.
(19) (3R)-3-Hydroxydodecanoyl-[acyl-carrier protein] <=> trans-Dodec-2-enoyl-[acp]. (3R)-3-Hydroxydodecanoyl-[acyl-carrier protein] <=> trans-Dodec-2-enoyl-[acp] + H2O (R04965, EC 2.3.1.85, 4.2.1.-). Catalysed by fatty acid synthase, animal type: FASN; 3-hydroxyacyl-thioester dehydratase, animal type: HTD2.
(20) trans-Dodec-2-enoyl-[acp] <=> Dodecanoyl-[acyl-carrier protein]. Dodecanoyl-[acyl-carrier protein] + NADP+ <=> trans-Dodec-2-enoyl-[acp] + NADPH + H+ (R04725, EC 2.3.1.85, 1.3.1.-). Catalysed by fatty acid synthase, animal type: FASN; mitochondrial enoyl-[acyl-carrier protein] reductase / trans-2-enoyl-CoA reductase: 100393592, MECR.
(21) Dodecanoyl-[acyl-carrier protein] + Malonyl-[acyl-carrier protein] => 3-Oxotetradecanoyl-[acp]. Dodecanoyl-[acyl-carrier protein] + Malonyl-[acyl-carrier protein] <=> 3-Oxotetradecanoyl-[acp] + CO2 + Acyl-carrier protein (R04726, EC 2.3.1.179, 2.3.1.85). Catalysed by fatty acid synthase, animal type: FASN; 3-oxoacyl-[acyl-carrier-protein] synthase II: OXSM.
(22) 3-Oxotetradecanoyl-[acp] <=> (3R)-3-Hydroxytetradecanoyl-[acyl-carrier protein]. (3R)-3-Hydroxytetradecanoyl-[acyl-carrier protein] + NADP+ <=> 3-Oxotetradecanoyl-[acp] + NADPH + H+ (R04566, EC 2.3.1.85, 1.1.1.-). Catalysed by fatty acid synthase, animal type: FASN; carbonyl reductase 4 / 3-oxoacyl-[acyl-carrier protein] reductase beta subunit: CBR4.
(23) (3R)-3-Hydroxytetradecanoyl-[acyl-carrier protein] <=> trans-Tetradec-2-enoyl-[acp]. (3R)-3-Hydroxytetradecanoyl-[acyl-carrier protein] <=> trans-Tetradec-2-enoyl-[acp] + H2O (R04568, EC 2.3.1.85, 4.2.1.-). Catalysed by fatty acid synthase, animal type: FASN; 3-hydroxyacyl-thioester dehydratase, animal type: HTD2.
(24) trans-Tetradec-2-enoyl-[acp] <=> Tetradecanoyl-[acp]. Tetradecanoyl-[acp] + NADP+ <=> trans-Tetradec-2-enoyl-[acp] + NADPH + H+ (R04967, EC 2.3.1.85, 1.3.1.-). Catalysed by fatty acid synthase, animal type: FASN; mitochondrial enoyl-[acyl-carrier protein] reductase / trans-2-enoyl-CoA reductase: 100393592, MECR.
(25) Tetradecanoyl-[acp] + Malonyl-[acyl-carrier protein] => 3-Oxohexadecanoyl-[acp]. Tetradecanoyl-[acp] + Malonyl-[acyl-carrier protein] <=> 3-Oxohexadecanoyl-[acp] + CO2 + Acyl-carrier protein (R04968, EC 2.3.1.179, 2.3.1.85). Catalysed by fatty acid synthase, animal type: FASN; 3-oxoacyl-[acyl-carrier-protein] synthase II: OXSM.
(26) 3-Oxohexadecanoyl-[acp] <=> (3R)-3-Hydroxypalmitoyl-[acyl-carrier protein]. (3R)-3-Hydroxypalmitoyl-[acyl-carrier protein] + NADP+ <=> 3-Oxohexadecanoyl-[acp] + NADPH + H+ (R04543, EC 2.3.1.85, 1.1.1.-). Catalysed by fatty acid synthase, animal type: FASN; carbonyl reductase 4 / 3-oxoacyl-[acyl-carrier protein] reductase beta subunit: CBR4.
(27) (3R)-3-Hydroxypalmitoyl-[acyl-carrier protein] <=> trans-Hexadec-2-enoyl-[acp]. (3R)-3-Hydroxypalmitoyl-[acyl-carrier protein] <=> trans-Hexadec-2-enoyl-[acp] + H2O (R04544, EC 2.3.1.85, 4.2.1.-). Catalysed by fatty acid synthase, animal type: FASN; 3-hydroxyacyl-thioester dehydratase, animal type: HTD2.
(28) trans-Hexadec-2-enoyl-[acp] <=> Hexadecanoyl-[acp]. Hexadecanoyl-[acp] + NADP+ <=> trans-Hexadec-2-enoyl-[acp] + NADPH + H+ (R04970, EC 2.3.1.85, 1.3.1.-). Catalysed by fatty acid synthase, animal type: FASN; mitochondrial enoyl-[acyl-carrier protein] reductase / trans-2-enoyl-CoA reductase: 100393592, MECR.

Fatty acid biosynthesis, initiation (module M00082, complete in this genome):
(1) Acetyl-CoA <=> Malonyl-CoA. ATP + Acetyl-CoA + HCO3- <=> ADP + Orthophosphate + Malonyl-CoA (R00742, EC 6.4.1.2). Catalysed by acetyl-CoA carboxylase / biotin carboxylase 2: ACACB (100402980); acetyl-CoA carboxylase / biotin carboxylase 1: ACACA (100397258).
(2) Malonyl-CoA => Malonyl-[acyl-carrier protein]. Malonyl-CoA + Acyl-carrier protein <=> CoA + Malonyl-[acyl-carrier protein] (R01626, EC 2.3.1.39, 2.3.1.85). Catalysed by [acyl-carrier-protein] S-malonyltransferase: MCAT (100403746); fatty acid synthase, animal type: FASN.
(3) From the substrate of step 1: Acetyl-CoA => Acetyl-[acyl-carrier protein]. Acetyl-CoA + Acyl-carrier protein <=> CoA + Acetyl-[acyl-carrier protein] (R01624, EC 2.3.1.85). Catalysed by fatty acid synthase, animal type: FASN.
(4) Acetyl-[acyl-carrier protein] + Malonyl-[acyl-carrier protein] => Acetoacetyl-[acp]. Reaction R04355 (FASN, OXSM), as in step 1 of module M00083.

Further reactions:
- Hexadecanoic acid => Palmitoyl-CoA. ATP + Hexadecanoic acid + CoA <=> AMP + Palmitoyl-CoA + Diphosphate (R01280, EC 6.2.1.3). Catalysed by long-chain-fatty-acid---CoA ligase: ACSL1 (100386015), ACSL3 (100408902), ACSL6 (100411250), ACSL4 (100411637), ACSL5 (100415518); long-chain-fatty-acid---CoA ligase: ACSBG2 (100410793), ACSBG1 (100414239).
- Acyl-[acyl-carrier protein] + Malonyl-[acyl-carrier protein] => 3-Oxoacyl-[acyl-carrier protein]. Acyl-[acyl-carrier protein] + Malonyl-[acyl-carrier protein] <=> 3-Oxoacyl-[acyl-carrier protein] + CO2 + Acyl-carrier protein (R02768, EC 2.3.1.179). Catalysed by 3-oxoacyl-[acyl-carrier-protein] synthase II: OXSM.
- 3-Oxoacyl-[acyl-carrier protein] <=> (3R)-3-Hydroxyacyl-[acyl-carrier protein]. (3R)-3-Hydroxyacyl-[acyl-carrier protein] + NADP+ <=> 3-Oxoacyl-[acyl-carrier protein] + NADPH + H+ (R02767, EC 1.1.1.-). Catalysed by carbonyl reductase 4 / 3-oxoacyl-[acyl-carrier protein] reductase beta subunit: CBR4.
- (3R)-3-Hydroxyacyl-[acyl-carrier protein] <=> trans-2,3-Dehydroacyl-[acyl-carrier protein]. (3R)-3-Hydroxyacyl-[acyl-carrier protein] <=> trans-2,3-Dehydroacyl-[acyl-carrier protein] + H2O (R10208, EC 4.2.1.-). Catalysed by 3-hydroxyacyl-thioester dehydratase, animal type: HTD2.
- trans-2,3-Dehydroacyl-[acyl-carrier protein] <=> Acyl-[acyl-carrier protein]. Acyl-[acyl-carrier protein] + NADP+ <=> trans-2,3-Dehydroacyl-[acyl-carrier protein] + NADPH + H+ (R01404, EC 1.3.1.-). Catalysed by fatty acid synthase, animal type: FASN; mitochondrial enoyl-[acyl-carrier protein] reductase / trans-2-enoyl-CoA reductase: 100393592, MECR.
- Hexadecanoyl-[acp] + Malonyl-[acyl-carrier protein] => 3-Oxostearoyl-[acp]. Hexadecanoyl-[acp] + Malonyl-[acyl-carrier protein] <=> 3-Oxostearoyl-[acp] + Acyl-carrier protein + CO2 (R07762, EC 2.3.1.179). Catalysed by 3-oxoacyl-[acyl-carrier-protein] synthase II: OXSM.
- Octanoyl-[acp] => Octanoic acid. Octanoyl-[acp] + H2O <=> Acyl-carrier protein + Octanoic acid (R08157, EC 3.1.2.21). Catalysed by medium-chain acyl-[acyl-carrier-protein] hydrolase: OLAH (100402846).
- Decanoyl-[acp] => Decanoic acid. Decanoyl-[acp] + H2O <=> Acyl-carrier protein + Decanoic acid (R08158, EC 3.1.2.21). Catalysed by medium-chain acyl-[acyl-carrier-protein] hydrolase: OLAH.
- Dodecanoyl-[acyl-carrier protein] => Dodecanoic acid. Dodecanoyl-[acyl-carrier protein] + H2O <=> Acyl-carrier protein + Dodecanoic acid (R04014, EC 3.1.2.21). Catalysed by medium-chain acyl-[acyl-carrier-protein] hydrolase: OLAH.
- Tetradecanoyl-[acp] => Tetradecanoic acid. Tetradecanoyl-[acp] + H2O <=> Acyl-carrier protein + Tetradecanoic acid (R08159, EC 3.1.2.14). Catalysed by fatty acid synthase, animal type: FASN.
- Hexadecanoyl-[acp] => Hexadecanoic acid. Hexadecanoyl-[acp] + H2O <=> Acyl-carrier protein + Hexadecanoic acid (R01706, EC 2.3.1.85). Catalysed by fatty acid synthase, animal type: FASN.
- Malonyl-CoA + Acetyl-CoA => Long-chain fatty acid. Acetyl-CoA + n Malonyl-CoA + 2n NADPH + 2n H+ <=> Long-chain fatty acid + n CO2 + 2n NADP+ + (n+1) CoA + n H2O (R05188, EC 2.3.1.85). Catalysed by fatty acid synthase, animal type: FASN.
- Long-chain fatty acid => Long-chain acyl-CoA. ATP + Long-chain fatty acid + CoA <=> AMP + Diphosphate + Long-chain acyl-CoA (R00390, EC 6.2.1.3). Catalysed by long-chain-fatty-acid---CoA ligase: ACSL1, ACSL3, ACSL6, ACSL4, ACSL5; long-chain-fatty-acid---CoA ligase: ACSBG2, ACSBG1.
- Malonate => Malonyl-CoA. ATP + Malonate + CoA <=> AMP + Diphosphate + Malonyl-CoA (R12300, EC 6.2.1.76, 6.2.1.-). Catalysed by malonyl-CoA/methylmalonyl-CoA synthetase: ACSF3 (100389759).
- Long-chain acyl-[acyl-carrier protein] => Long-chain fatty acid. Long-chain acyl-[acyl-carrier protein] + H2O <=> Acyl-carrier protein + Long-chain fatty acid (R12329, EC 3.1.2.21). Catalysed by medium-chain acyl-[acyl-carrier-protein] hydrolase: OLAH.

Other genes on the map:
- HSD17B8 (100415565): estradiol 17-beta-dehydrogenase 8 [K13370; EC 1.1.1.62, 1.1.1.239]

Compounds on the reference map, across all species:
Acetyl-CoA; Malonyl-CoA; Palmitoyl-CoA; Acyl-[acyl-carrier protein]; Acyl-carrier protein; Hexadecanoic acid; Malonate; Long-chain fatty acid; 3-Oxoacyl-[acyl-carrier protein]; trans-2,3-Dehydroacyl-[acyl-carrier protein]; (9Z)-Octadecenoic acid; Oleoyl-[acyl-carrier protein]; Malonyl-[acyl-carrier protein]; (3R)-3-Hydroxyacyl-[acyl-carrier protein]; Octadecanoic acid; Decanoic acid; Dodecanoic acid; Long-chain acyl-CoA; Acetyl-[acyl-carrier protein]; Octadecanoyl-[acyl-carrier protein]; cis-Dec-3-enoyl-[acp]; But-2-enoyl-[acyl-carrier protein]; (3R)-3-Hydroxybutanoyl-[acyl-carrier protein]; (3R)-3-Hydroxydecanoyl-[acyl-carrier protein]; (3R)-3-Hydroxyoctanoyl-[acyl-carrier protein]; (3R)-3-Hydroxypalmitoyl-[acyl-carrier protein]; (3R)-3-Hydroxytetradecanoyl-[acyl-carrier protein]; Dodecanoyl-[acyl-carrier protein]; Acetoacetyl-[acp]; Butyryl-[acp]; 3-Oxohexanoyl-[acp]; (3R)-3-Hydroxyhexanoyl-[acyl-carrier protein]; trans-Hex-2-enoyl-[acp]; Hexanoyl-[acp]; 3-Oxooctanoyl-[acp]; trans-Oct-2-enoyl-[acp]; Octanoyl-[acp]; 3-Oxodecanoyl-[acp]; trans-Dec-2-enoyl-[acp]; Decanoyl-[acp]; 3-Oxododecanoyl-[acp]; (3R)-3-Hydroxydodecanoyl-[acyl-carrier protein]; trans-Dodec-2-enoyl-[acp]; 3-Oxotetradecanoyl-[acp]; trans-Tetradec-2-enoyl-[acp]; Tetradecanoyl-[acp]; 3-Oxohexadecanoyl-[acp]; trans-Hexadec-2-enoyl-[acp]; Hexadecanoyl-[acp]; Octanoic acid; Tetradecanoic acid; (9Z)-Hexadecenoic acid; 3-Oxostearoyl-[acp]; (3R)-3-Hydroxyoctadecanoyl-[acyl-carrier protein]; (2E)-Octadecenoyl-[acp]; Hexadecenoyl-[acyl-carrier protein]; Long-chain acyl-[acyl-carrier protein]; n-7 Unsaturated acyl-[acyl-carrier protein]

Modules complete in this genome:
- beta-Oxidation, acyl-CoA synthesis (M00086)
- Fatty acid biosynthesis, initiation (M00082)
- Fatty acid biosynthesis, elongation (M00083)
- Fatty acid biosynthesis in mitochondria, animals (M00873)

Related pathways:
- Citrate cycle (TCA cycle); Fatty acid elongation; Fatty acid degradation; beta-Alanine metabolism; Glycerolipid metabolism; Glycerophospholipid metabolism; Pyruvate metabolism; Lipoic acid metabolism
